DTTP biosynthesis in Paralteromonas sediminis

Class: Pyrimidine metabolism. Proteins placed by automatic annotation (unreviewed entries).

Member: thymidylate synthase (EC 2.1.1.45). Genes: thyA (DRW07_14620, A0A3N5Z684)
  dUMP + (6R)-5,10-methylene-5,6,7,8-tetrahydrofolate = 7,8-dihydrofolate + dTMP [RHEA:12104]
